Lipids in Sphingomonas panacis DCY99
Subsystem of EMBL GEMs Sphingomonas panacis DCY99, a genome-scale metabolic model of Sphingomonas panacis DCY99. It holds 6 reactions and 6 genes.
The model file names no subsystems; reactions are grouped by the subsystem or pathway that their identifiers have in BiGG, VMH, KEGG or MetaCyc, so a group may be only a fragment of its pathway.

reaction | equation | compartment | EC | gene rule | PMID
Acetyl CoA C acyltransferase  decanoyl CoA | Acetyl-CoA + Decanoyl CoA <-> 3-Oxododecanoyl-CoA + CoA | cytosol | 2.3.1.16 | WP_069207418.1 | -
Acetyl CoA C acyltransferase  dodecanoyl CoA | Acetyl-CoA + Dodecanoyl CoA n C120CoA <-> 3-Oxotetradecanoyl-CoA + CoA | cytosol | - | WP_069207418.1 | -
Acyl CoA dehydrogenase  2 methylbutnoyl CoA | O2 + 2 2-Methylbutanoyl-CoA -> 2 H2O + 2 Trans-2-Methylbut-2-enoyl-CoA | cytosol | 1.3.99.2 | WP_069205761.1 or WP_083225059.1 | -
Acyl CoA dehydrogenase  decanoyl CoA | NAD+ + Decanoyl CoA <-> Trans-Dec-2-enoyl-CoA + H+ + NADH | cytosol | 1.1.1, 1.3.99.3 | WP_069205377.1 or WP_069206391.1 | -
Acyl CoA dehydrogenase  dodecanoyl CoA | NAD+ + Dodecanoyl CoA n C120CoA <-> H+ + NADH + Trans Dodec 2 enoyl CoA | cytosol | - | WP_069205377.1 or WP_069206391.1 | -
3 hydroxyacyl CoA dehydrogenase | NAD+ + 3-Hydroxy-2-methylpropanoate -> H+ + NADH + S Methylmalonate semialdehyde | cytosol | - | WP_069205819.1 | -

Genes: WP_069207418.1, WP_069205761.1, WP_083225059.1, WP_069205377.1, WP_069206391.1, WP_069205819.1